FMN biosynthesis in Streptosporangium album

Class: Cofactor biosynthesis. Proteins placed by automatic annotation (unreviewed entries).

Sub-pathway: FMN from riboflavin (ATP route)
Step 1 of 1: riboflavin kinase (EC 2.7.1.26); FAD synthase (EC 2.7.7.2). Genes: FHR32_004946 (A0A7W7RYF6)
  riboflavin + ATP = FMN + ADP + H(+) [RHEA:14357]
  FMN + ATP + H(+) = FAD + diphosphate [RHEA:17237]
